One subsystem of EMBL GEMs Marinococcus halotolerans DSM 16375, a genome-scale metabolic model of Marinococcus halotolerans DSM 16375: 20 reactions and 27 genes.
The model file names no subsystems; reactions are grouped by the subsystem or pathway that their identifiers have in BiGG, VMH, KEGG or MetaCyc, so a group may be only a fragment of its pathway.

1. Alcohol dehydrogenase (ethanol, NADP), EC 1.1.1.1, 1.1.1.184, 1.1.1.2
   Ethanol + NADP+ <-> Acetaldehyde + H+ + NADPH  (cytosol)
   Genes: WP_022793009.1

2. Enolase, EC 4.2.1.11
   D-Glycerate 2-phosphate <-> H2O + Phosphoenolpyruvate  (cytosol)
   Genes: WP_022793889.1

3. Pyruvate kinase, EC 2.7.1.40
   ADP + H+ + Phosphoenolpyruvate -> ATP + Pyruvate  (cytosol)
   Genes: WP_022793101.1

4. L-lactate dehydrogenase, EC 1.1.1.27
   L-Lactate + NAD+ <-> H+ + NADH + Pyruvate  (cytosol)
   Genes: WP_022794620.1

5. Pyruvate dehydrogenase, EC 2.3.1.12
   CoA + NAD+ + Pyruvate -> Acetyl-CoA + CO2 + NADH  (cytosol)
   Genes: (WP_022792640.1 and WP_022792641.1 and WP_022792642.1) or (WP_022792639.1 and WP_022792640.1 and WP_022792641.1 and WP_022792642.1)

6. Glucose 6 phosphate isomerase, EC 5.3.1.9
   Beta D glucose 6 phosphate <-> D-Fructose 6-phosphate  (cytosol)

7. Phosphofructokinase, EC 2.7.1.11
   ATP + D-Fructose 6-phosphate -> ADP + D-Fructose 1,6-bisphosphate + H+  (cytosol)
   Genes: WP_022793100.1

8. Fructose-bisphosphate aldolase, EC 4.1.2.13
   D-Fructose 1,6-bisphosphate <-> Dihydroxyacetone phosphate + Glyceraldehyde 3-phosphate  (cytosol)
   Genes: WP_022793268.1 or WP_022794079.1 or WP_022794595.1

9. Triose-phosphate isomerase, EC 5.3.1.1
   Dihydroxyacetone phosphate <-> Glyceraldehyde 3-phosphate  (cytosol)
   Genes: WP_022793887.1

10. Glyceraldehyde-3-phosphate dehydrogenase, EC 1.2.1.59
   Glyceraldehyde 3-phosphate + NAD+ + Phosphate <-> 3-Phospho-D-glyceroyl phosphate + H+ + NADH  (cytosol)
   Genes: WP_022793885.1

11. Glyceraldehyde-3-phosphate dehydrogenase (NAD(P)+) (phosphorylating), EC 1.2.1.59
   3-Phospho-D-glyceroyl phosphate + H+ + NADPH -> Glyceraldehyde 3-phosphate + NADP+ + Phosphate  (cytosol)
   Genes: WP_022793112.1

12. Fructose-bisphosphatase, EC 3.1.3.11
   D-Fructose 1,6-bisphosphate + H2O -> D-Fructose 6-phosphate + Phosphate  (cytosol)
   Genes: WP_022793944.1 or WP_022794592.1

13. Glucose-6-phosphate isomerase, EC 5.3.1.9
   D-Glucose 6-phosphate <-> D-Fructose 6-phosphate  (cytosol)
   Genes: WP_022794121.1

14. Glycine-cleavage complex, EC 1.8.1.4
   NAD+ + Dihydrolipolprotein -> H+ + NADH + Lipoylprotein  (cytosol)
   Genes: WP_022792642.1 or WP_027847157.1

15. Phosphoglycerate mutase, EC 5.4.2.12
   D-Glycerate 2-phosphate <-> 3-Phospho-D-glycerate  (cytosol)
   Genes: WP_027847472.1 or WP_084687385.1

16. Glucose-6-phosphate phosphatase, EC 3.1.3.9
   D-Glucose 6-phosphate + H2O -> D-Glucose + Phosphate  (cytosol)
   Genes: WP_022794216.1

17. Hexokinase (D-glucose:ATP), EC 2.7.1.2
   ATP + D-Glucose -> ADP + D-Glucose 6-phosphate + H+  (cytosol)
   Genes: WP_022792377.1 or WP_022793432.1 or WP_022793620.1

18. Glycogen phosphorylase
   Glycogen + Phosphate -> D-Glucose 1-phosphate  (cytosol)

19. Glucose-1-phosphate adenylyltransferase, EC 2.7.7.27
   ATP + D-Glucose 1-phosphate + H+ -> ADPglucose + Diphosphate  (cytosol)
   Genes: WP_022793379.1

20. Glycogen synthase (ADPGlc), EC 2.4.1.21
   ADPglucose -> ADP + Glycogen + H+  (cytosol)
   Genes: WP_022792248.1

Genes: WP_022793009.1, WP_022793889.1, WP_022793268.1, WP_022794079.1, WP_022794595.1, WP_022793944.1, WP_022794592.1, WP_022794216.1, WP_022793885.1, WP_022793112.1, WP_022792642.1, WP_027847157.1, WP_022792248.1, WP_022793379.1, WP_022792377.1, WP_022793432.1, WP_022793620.1, WP_022794620.1, WP_022792640.1, WP_022792641.1, WP_022792639.1, WP_022793100.1, WP_022794121.1, WP_027847472.1, WP_084687385.1, WP_022793101.1, WP_022793887.1

Subsystem: Glycolysis / Gluconeogenesis